Cell wall biosynthesis in Kingella oralis ATCC 51147
Subsystem of AGORA2 Kingella oralis ATCC 51147, a genome-scale metabolic model of Kingella oralis ATCC 51147, version 2.01. It holds 24 reactions and 17 genes.
Reactions are grouped by the subsystem they have in other AGORA2 strains.

1. R07384 (CDPEAS)
   CMP + 2 proton + Plasmenylethanolamine <-> 1-Alkenyl-2-acylglycerol + CDP-ethanolamine(1-)  (cytoplasm)
   Genes: g.2656.peg.1761
   MetaNetX MNXR17268

2. Ethanolamine ammonia-lyase (ETHAAL), EC 4.3.1.7
   Ethanolamine -> Acetaldehyde + Ammonium  (cytoplasm)
   Genes: g.2656.peg.1000
   Rhea 15316; KEGG R00749; MetaNetX MNXR97968

3. glucosamine-1-phosphate N-acetyltransferase (G1PACT), EC 2.3.1.157
   Acetyl-CoA + D-Glucosamine 1-phosphate -> N-Acetyl-D-glucosamine 1-phosphate + Coenzyme A + proton  (cytoplasm)
   Genes: 629741.3.1396_5_4.peg
   MetaNetX MNXR2417

4. glutamine synthetase (uaaAgld) (GLNSP1), EC 6.3.1.2
   ATP + Ammonium + Undecaprenyl-diphospho-N-acetylmuramoyl-(N-acetylglucosamine)-L-alanyl-D-glutamyl-L-lysyl-D-alanyl-D-alanine -> ADP + proton + hydrogenphosphate + Undecaprenyl-diphospho-N-acetylmuramoyl-(N-acetylglucosamine)-L-alanyl-D-glutaminyl-L-lysyl-D-alanyl-D-alanine  (cytoplasm)
   Genes: g.2656.peg.1502
   MetaNetX MNXR83019

5. Hexadecanoyl(palmitoyl)-glycerol-3-phosphate O-acyltransferase (HDG3PACT)
   Glycerol 3-phosphate + fa6coa,Iso-C16:0 CoA Isohexadecanoyl-CoA <-> 1-hexadecanoyl-sn-glycerol 3-phosphate + Coenzyme A  (cytoplasm)
   Genes: g.2656.peg.2179 and g.2656.peg.2739
   MetaNetX MNXR80496

6. phosphoglucosamine mutase (PGAMT), EC 5.4.2.10
   D-Glucosamine 1-phosphate <-> D-Glucosamine 6-phosphate  (cytoplasm)
   Genes: 629741.3.1560_3.peg
   MetaNetX MNXR4183

7. Stearoyl-glycerol-3-phosphate O-acyltransferase (SGAT)
   Glycerol 3-phosphate + Stearoyl-CoA (n-C18:0CoA) -> 1-octadecanoyl-sn-glycerol 3-phosphate + Coenzyme A  (cytoplasm)
   Genes: g.2656.peg.2179 and g.2656.peg.2739
   MetaNetX MNXR92341

8. Tetradecanoyl-CoA(myristoyl)-glycerol-3-phosphate O-acyltransferase (TDG3PACT)
   Glycerol 3-phosphate + Tetradecanoyl-CoA (n-C14:0CoA) <-> 1-tetradecanoyl-sn-glycerol 3-phosphate + Coenzyme A  (cytoplasm)
   Genes: g.2656.peg.2179 and g.2656.peg.2739
   MetaNetX MNXR28660

9. DTDP-4-Dehydrorhamnose 3, 5-Epimerase (TDPDRE), EC 5.1.3.13
   dTDP-4-dehydro-6-deoxy-alpha-D-glucose(2-) -> dTDP-4-dehydro-6-deoxy-L-mannose(2-)  (cytoplasm)
   Genes: g.2656.peg.557
   MetaNetX MNXR74752

10. UDP-N-acetylenolpyruvoylglucosamine reductase (UAPGR), EC 1.1.1.158
   proton + Nicotinamide adenine dinucleotide phosphate - reduced + UDP-N-acetyl-3-O-(1-carboxyvinyl)-D-glucosamine -> Nicotinamide adenine dinucleotide phosphate + UDP-N-acetylmuramate  (cytoplasm)
   Genes: g.2656.peg.2059
   MetaNetX MNXR55988

11. UDP-N-acetylmuramoyl-L-alanine synthetase (UAMAS), EC 6.3.2.8
   L-alanine + ATP + UDP-N-acetylmuramate -> ADP + proton + hydrogenphosphate + UDP-N-acetylmuramoyl-L-alanine  (cytoplasm)
   Genes: g.2656.peg.991
   MetaNetX MNXR55986

12. UDP-N-acetylmuramoyl-L-alanyl-D-glutamate synthetase (UAMAGS), EC 6.3.2.9
   ATP + D-Glutamate + UDP-N-acetylmuramoyl-L-alanine -> ADP + proton + hydrogenphosphate + UDP-N-acetylmuramoyl-L-alanyl-D-glutamate  (cytoplasm)
   Genes: g.2656.peg.2529
   MetaNetX MNXR5205

13. UDP-N-acetylmuramoyl-L-alanyl-D-glutamyl-meso-2,6-diaminopimelate synthetase (UAAGDS), EC 6.3.2.13
   meso-2,6-Diaminoheptanedioate + ATP + UDP-N-acetylmuramoyl-L-alanyl-D-glutamate -> ADP + proton + hydrogenphosphate + UDP-N-acetylmuramoyl-L-alanyl-D-gamma-glutamyl-meso-2,6-diaminopimelate  (cytoplasm)
   Genes: g.2656.peg.1543
   MetaNetX MNXR5186

14. UDP-N-acetylmuramoyl-L-alanyl-D-glutamyl-meso-2,6-diaminopimeloyl-D-alanyl-D-alanine synthetase (UGMDDS), EC 6.3.2.15
   D-Alanyl-D-alanine + ATP + UDP-N-acetylmuramoyl-L-alanyl-D-gamma-glutamyl-meso-2,6-diaminopimelate -> ADP + proton + hydrogenphosphate + UDP-N-acetylmuramoyl-L-alanyl-D-glutamyl-meso-2,6-diaminopimeloyl-D-alanyl-D-alanine  (cytoplasm)
   MetaNetX MNXR5251

15. phospho-N-acetylmuramoyl-pentapeptide-transferase (meso-2,6-diaminopimelate) (PAPPT3), EC 2.7.8.13
   Undecaprenyl phosphate + UDP-N-acetylmuramoyl-L-alanyl-D-glutamyl-meso-2,6-diaminopimeloyl-D-alanyl-D-alanine -> Undecaprenyl-diphospho-N-acetylmuramoyl-L-alanyl-D-glutamyl-meso-2,6-diaminopimeloyl-D-alanyl-D-alanine + UMP  (cytoplasm)
   Genes: g.2656.peg.1761
   MetaNetX MNXR4101

16. UDP-N-acetylglucosamine-N-acetylmuramyl-(pentapeptide)pyrophosphoryl-undecaprenol N-acetylglucosamine transferase (UAGPT3), EC 2.4.1.227
   UDP-N-acetyl-alpha-D-glucosamine(2-) + Undecaprenyl-diphospho-N-acetylmuramoyl-L-alanyl-D-glutamyl-meso-2,6-diaminopimeloyl-D-alanyl-D-alanine -> proton + Undecaprenyl-diphospho-N-acetylmuramoyl-(N-acetylglucosamine)-L-ala-D-glu-meso-2,6-diaminopimeloyl-D-ala-D-ala + UDP  (cytoplasm)
   Genes: g.2656.peg.127
   MetaNetX MNXR55985

17. glutamine synthetase (uaagmda) (GLNSP3), EC 6.3.1.2
   ATP + Ammonium + Undecaprenyl-diphospho-N-acetylmuramoyl-(N-acetylglucosamine)-L-ala-D-glu-meso-2,6-diaminopimeloyl-D-ala-D-ala -> ADP + proton + hydrogenphosphate + Undecaprenyl-diphospho-N-acetylmuramoyl-(N-acetylglucosamine)-L-alanyl-D-glutaminyl-meso-2,6-diaminopimeloyl-D-alanyl-D-alanine  (cytoplasm)
   Genes: g.2656.peg.1502
   MetaNetX MNXR83021

18. Peptidoglycan subunit synthesis (PEPGLY)
   Peptidoglycan polymer (n-1 subunits) + proton + Undecaprenyl-diphospho-N-acetylmuramoyl-(N-acetylglucosamine)-L-ala-D-glu-meso-2,6-diaminopimeloyl-D-ala-D-ala -> Peptidoglycan polymer (n subunits) + Carbon dioxide + Undecaprenyl diphosphate  (cytoplasm)
   Genes: g.2656.peg.1182
   MetaNetX MNXR67415

19. undecaprenyl-diphosphatase (UDCPDP), EC 3.6.1.27
   Water + Undecaprenyl diphosphate -> proton + hydrogenphosphate + Undecaprenyl phosphate  (cytoplasm)
   MetaNetX MNXR55989

20. phospho-N-acetylmuramoyl-pentapeptide-transferase (gamma-glutamate) (PAPPT2), EC 2.7.8.13
   UDP-N-acetylmuramoyl-L-alanyl-gamma-D-glutamyl-L-lysyl-D-alanyl-D-alanine + Undecaprenyl phosphate -> Undecaprenyl-diphospho-N-acetylmuramoyl-L-alanyl-gamma-D-glutamyl-L-lysyl-D-alanyl-D-alanine + UMP  (cytoplasm)
   Genes: g.2656.peg.1761
   MetaNetX MNXR55822

21. UDP-N-acetylglucosamine-N-acetylmuramyl-(pentapeptide)pyrophosphoryl-undecaprenol N-acetylglucosamine transferase (UAGPT2), EC 2.4.1.227
   Undecaprenyl-diphospho-N-acetylmuramoyl-L-alanyl-gamma-D-glutamyl-L-lysyl-D-alanyl-D-alanine + UDP-N-acetyl-alpha-D-glucosamine(2-) -> proton + Undecaprenyl-diphospho-N-acetylmuramoyl-(N-acetylglucosamine)-L-alanyl-gamma-D-glutamyl-L-lysyl-D-alanyl-D-alanine + UDP  (cytoplasm)
   Genes: g.2656.peg.127
   MetaNetX MNXR55984

22. glutamine synthetase (uaaGgla) (GLNSP2), EC 6.3.1.2
   ATP + Ammonium + Undecaprenyl-diphospho-N-acetylmuramoyl-(N-acetylglucosamine)-L-alanyl-gamma-D-glutamyl-L-lysyl-D-alanyl-D-alanine -> ADP + proton + hydrogenphosphate + Undecaprenyl-diphospho-N-acetylmuramoyl-(N-acetylglucosamine)-L-alanyl-D-isoglutaminyl-L-lysyl-D-alanyl-D-alanine  (cytoplasm)
   Genes: g.2656.peg.1502
   MetaNetX MNXR83020

23. Undecaprenyl diphosphate synthase (UDCPDPS), EC 2.5.1.31
   Farnesyl diphosphate + 8 Isopentenyl diphosphate -> 8 Diphosphate + Undecaprenyl diphosphate  (cytoplasm)
   Genes: g.2656.peg.894
   MetaNetX MNXR55990

24. URFGTT, EC 2.1.1.-
   2-Octaprenyl-6-methoxy-1,4-benzoquinone + S-Adenosyl-L-methionine -> 2-Octaprenyl-3-methyl-6-methoxy-1,4-benzoquinone + S-Adenosyl-L-homocysteine + proton  (cytoplasm)
   Genes: 629741.3.3045_13.peg or 629741.3.902_13.peg
   MetaNetX MNXR56039

Genes: g.2656.peg.1761, g.2656.peg.1000, 629741.3.1396_5_4.peg, g.2656.peg.1502, g.2656.peg.2179, g.2656.peg.2739, g.2656.peg.1182, 629741.3.1560_3.peg, g.2656.peg.557, g.2656.peg.1543, g.2656.peg.127, g.2656.peg.2529, g.2656.peg.991, g.2656.peg.2059, g.2656.peg.894, 629741.3.3045_13.peg, 629741.3.902_13.peg